A KEGG organism pathway
Organism: Anopheles marshallii (Eukaryotes > Animals > Insects > Diptera)
The steps and any description are KEGG's general ones. This genome's genes are matched to them by orthology.
Only part of this genome's gene assignments is listed here.

## Interactions and regulation (reference wiring, genes placed by orthology)
PAN2 binds PAN3.

## Genes
Pfk (128715671): 6-phosphofructokinase 1 [K00850; EC 2.7.1.11]
PNPase (128719895): polyribonucleotide nucleotidyltransferase [K00962; EC 2.7.7.8]
128714495: poly(A)-specific ribonuclease [K01148; EC 3.1.13.4]
Eno (128712011): enolase 1/2/3 [K01689; EC 4.2.1.11]
Trf4-1 (128719647): non-canonical poly(A) RNA polymerase PAPD5/7 [K03514; EC 2.7.7.19]
Rrp45 (128708461): exosome complex component RRP45 [K03678]
Rrp4 (128719924): exosome complex component RRP4 [K03679]
Hsc70-5 (128719062): molecular chaperone DnaK [K04043]
128706707: chaperonin GroEL [K04077; EC 5.6.1.7]
Csl4 (128714420): exosome complex component CSL4 [K07573]
Ski6 (128707395): exosome complex component RRP41 [K11600]
PAN2 (128719911): PAB-dependent poly(A)-specific ribonuclease subunit 2 [K12571; EC 3.1.13.4]
PAN3 (128714119): PAB-dependent poly(A)-specific ribonuclease subunit 3 [K12572]
Not3 (128710903): CCR4-NOT transcription complex subunit 3 [K12580]
Pop2 (128718812): CCR4-NOT transcription complex subunit 7/8 [K12581]
Dcps (128709015): m7GpppX diphosphatase [K12584; EC 3.6.1.59]
Dis3 (128712672): exosome complex exonuclease DIS3/RRP44 [K12585; EC 3.1.13.-]
128718787: exosome complex component RRP43 [K12586]
128707768: exosome complex component MTR3 [K12587]
Rrp42 (128707531): exosome complex component RRP42 [K12589]
Rrp46 (128708468): exosome complex component RRP46 [K12590]
Rrp6 (128707189): exosome complex exonuclease RRP6 [K12591; EC 3.1.13.-]
128714558: exosome complex protein LRP1 [K12592]
Mpp6 (128708089): M-phase phosphoprotein 6, animal type [K12593]
Zcchc7 (128713013): protein AIR1/2 [K12597]
Mtr4 (128713672): ATP-dependent RNA helicase DOB1 [K12598; EC 5.6.2.6]
tst (128719771): antiviral helicase SKI2 [K12599; EC 5.6.2.6]
128707381: superkiller protein 3 [K12600]
128713282: WD repeat-containing protein 61 [K12602]
twin (128710319): CCR4-NOT transcription complex subunit 6 [K12603; EC 3.1.13.4]
Not1 (128715491): CCR4-NOT transcription complex subunit 1 [K12604]
Rga (128710221): CCR4-NOT transcription complex subunit 2 [K12605]
Rcd-1 (128710265): CCR4-NOT transcription complex subunit 9 [K12606]
Not10 (128713781): CCR4-NOT transcription complex subunit 10 [K12607]
128714449: mRNA-decapping enzyme 1B [K12611; EC 3.-.-.-]
me31B (128716385): ATP-dependent RNA helicase DDX6/DHH1 [K12614; EC 5.6.2.7]
Edc3 (128707867): enhancer of mRNA-decapping protein 3 [K12615]
pcm (128710454): 5'-3' exoribonuclease 1 [K12618; EC 3.1.13.-]
Rat1 (128706905): 5'-3' exoribonuclease 2 homolog [K12619; EC 3.1.13.-]
LSm1 (128710232): U6 snRNA-associated Sm-like protein LSm1 [K12620]
128712684: U6 snRNA-associated Sm-like protein LSm2 [K12621]
LSm3 (128706883): U6 snRNA-associated Sm-like protein LSm3 [K12622]
128711233: U6 snRNA-associated Sm-like protein LSm5 [K12624]
128714496: U6 snRNA-associated Sm-like protein LSm6 [K12625]
LSm7 (128711940): U6 snRNA-associated Sm-like protein LSm7 [K12626]
128706780: U6 snRNA-associated Sm-like protein LSm8 [K12627]
Rhau (128714850): ATP-dependent RNA helicase DHX36 [K14442; EC 5.6.2.6]
Tob (128713915): protein Tob/BTG [K14443]

The pathway described above: RNA degradation - Anopheles marshallii
KEGG pathway amrs03018
Class: Genetic Information Processing > Folding, sorting and degradation

The correct processing, quality control and turnover of cellular RNA molecules are critical to many aspects in the expression of genetic information. In eukaryotes, two major pathways of mRNA decay exist and both pathways are initiated by poly(A) shortening of the mRNA. In the 5' to 3' pathway, this is followed by decapping which then permits the 5' to 3' exonucleolytic degradation of transcripts. In the 3' to 5' pathway, the exosome, a large multisubunit complex, plays a key role. The exosome exists in archaeal cells, too. In bacteria, endoribonuclease E, a key enzyme involved in RNA decay and processing, organizes a protein complex called degradosome. RNase E or R interacts with the phosphate-dependent exoribonuclease polynucleotide phosphorylase, DEAD-box helicases, and additional factors in the RNA-degrading complex.
